Chlorophyll a biosynthesis II

Organism: Oryza nivara
Source: Plant Reactome R-ONI-1119605; GO: chlorophyll biosynthetic process (GO:0015995)

Inferred computationally, by protein orthology, from the curated rice pathway; names of forms and residue numbers follow that pathway's proteins.

Parent pathway: Cofactor biosyntheses

Steps in order:

(1) geranylgeranyl-chlorophyll a+NADPH->dihydrogeranylgeranyl-chlorophyll a+NADP+
Equation: geranylgeranyl-chlorophyll a + NADPH => dihydrogeranylgeranyl-chlorophyll a + NADP+
Compartment: plastid stroma
Catalysed by: ONIVA06G04710
Followed by: step 2

(2) dihydrogeranylgeranyl-chlorophyll a+NADPH->tetrahydrogeranylgeranyl-chlorophyll a+NADP+
Equation: dihydrogeranylgeranyl-chlorophyll a + NADPH => tetrahydrogeranylgeranyl-chlorophyll a + NADP+
Compartment: plastid stroma
Catalysed by: ONIVA06G04710
Followed by: step 3

(3) tetrahydrogeranylgeranyl-chlorophyll a+NADPH->chlorophyll a+NADP+
Equation: tetrahydrogeranylgeranyl-chlorophyll a + NADPH => chlorophyll a + NADP+
Compartment: plastid stroma
Catalysed by: ONIVA06G04710

Participating genes (1): ONIVA06G04710